L-isoleucine biosynthesis in Rhodobacter aestuarii

Class: Amino-acid biosynthesis. Proteins placed by automatic annotation (unreviewed entries).

Sub-pathway: 2-oxobutanoate from L-threonine
Step 1 of 1: threonine ammonia-lyase (EC 4.3.1.19). Genes: ilvA (SAMN05421580_11110, A0A1N7PR81)
  L-threonine = 2-oxobutanoate + NH4(+) [RHEA:22108]

Sub-pathway: 2-oxobutanoate from pyruvate
Step 1 of 3: (R)-citramalate synthase (EC 2.3.3.21). Genes: SAMN05421580_101500 (A0A1N7J9G1)
  pyruvate + acetyl-CoA + H2O = (3R)-citramalate + CoA + H(+) [RHEA:19045]

Sub-pathway: L-isoleucine from 2-oxobutanoate
Step 1 of 4: acetolactate synthase (EC 2.2.1.6). Genes: SAMN05421580_101257 (A0A1N7J227), SAMN05421580_101258 (A0A1N7J230)
  2 pyruvate + H(+) = (2S)-2-acetolactate + CO2 [RHEA:25249]
Step 2 of 4: ketol-acid reductoisomerase (NADP(+)) (EC 1.1.1.86); ketol-acid reductoisomerase [NAD(P)(+)] (EC 1.1.1.383). Genes: ilvC (SAMN05421580_103209, A0A1N7L364)
  (2R)-2,3-dihydroxy-3-methylbutanoate + NADP(+) = (2S)-2-acetolactate + NADPH + H(+) [RHEA:22068]
  (2R,3R)-2,3-dihydroxy-3-methylpentanoate + NADP(+) = (S)-2-ethyl-2-hydroxy-3-oxobutanoate + NADPH + H(+) [RHEA:13493]
Step 3 of 4: dihydroxy-acid dehydratase (EC 4.2.1.9). Genes: ilvD (SAMN05421580_103240, A0A1N7L4T1)
  (2R)-2,3-dihydroxy-3-methylbutanoate = 3-methyl-2-oxobutanoate + H2O [RHEA:24809]
  (2R,3R)-2,3-dihydroxy-3-methylpentanoate = (S)-3-methyl-2-oxopentanoate + H2O [RHEA:27694]
Step 4 of 4: branched-chain-amino-acid transaminase (EC 2.6.1.42). Genes: ilvE (SAMN05421580_106216, A0A1N7MV17)
  L-isoleucine + 2-oxoglutarate = (S)-3-methyl-2-oxopentanoate + L-glutamate [RHEA:24801]
  L-leucine + 2-oxoglutarate = 4-methyl-2-oxopentanoate + L-glutamate [RHEA:18321]
  L-valine + 2-oxoglutarate = 3-methyl-2-oxobutanoate + L-glutamate [RHEA:24813]
